Upstream protein: CSF1
Organism: Homo sapiens
Modification: phosphorylation
Evidence: text mining, prediction, high-throughput screens or automatic expansion of pathway diagrams; not curated as such by hand; the effect may be indirect
Protein name: Macrophage colony-stimulating factor 1

Proteins and sites reported downstream:
1. GSK3B: Ser9 [Sparser; PMID 19503107]
2. PAK1: Thr423 [REACH, Sparser; PMID 18668521, 18940914]
3. PXN: Tyr118 [REACH, Sparser; PMID 20519440]
4. RELA: Ser276 [REACH, Sparser; PMID 22216091]; Ser536 [REACH; PMID 22216091]
5. TSC2: Ser939 [REACH, Sparser; PMID 28092373]